Coenzyme F420 biosynthesis in Natronorubrum thiooxidans

Class: Cofactor biosynthesis. Proteins placed by automatic annotation (unreviewed entries).

Member: coenzyme F420-0:L-glutamate ligase (EC 6.3.2.31); coenzyme F420-1:gamma-L-glutamate ligase (EC 6.3.2.34). Genes: cofE (SAMN05421752_106240, A0A1N7FEI1)
  oxidized coenzyme F420-0 + GTP + L-glutamate = oxidized coenzyme F420-1 + GDP + phosphate + H(+) [RHEA:30555]
  oxidized coenzyme F420-1 + GTP + L-glutamate = oxidized coenzyme F420-2 + GDP + phosphate + H(+) [RHEA:30523]
Member: 2-phospho-L-lactate guanylyltransferase (EC 2.7.7.68). Genes: cofC (SAMN05421752_102377, A0A1N7DMS1)
  (2S)-2-phospholactate + GTP + H(+) = (2S)-lactyl-2-diphospho-5'-guanosine + diphosphate [RHEA:63424]
Member: 2-phospho-L-lactate transferase (EC 2.7.8.28). Genes: cofD (SAMN05421752_104285, A0A1N7ENC3)
  (2S)-lactyl-2-diphospho-5'-guanosine + 7,8-didemethyl-8-hydroxy-5-deazariboflavin = oxidized coenzyme F420-0 + GMP + H(+) [RHEA:63444]
